L-cysteine biosynthesis in Atrichornis clamosus

Class: Amino-acid biosynthesis. Proteins placed by automatic annotation (unreviewed entries).

Other members. Genes: Cth (ATRCLA_R16217, A0A852NYC2)
